Organism: Oryza sativa Japonica Group
Source: PlantRegMap (part 3 of 3)
Method: promoter motif matches that lie in conserved elements or pass the FunTFBS conservation filter

Targets with a motif in a conserved element, continued:
LOC_Os03g58430, LOC_Os03g58590, LOC_Os03g58650, LOC_Os03g58720, LOC_Os03g59020, LOC_Os03g59310, LOC_Os03g59350, LOC_Os03g59400, LOC_Os03g59540, LOC_Os03g59550, LOC_Os03g59670, LOC_Os03g59730, LOC_Os03g59990, LOC_Os03g60100, LOC_Os03g60360, LOC_Os03g60400, LOC_Os03g60520, LOC_Os03g60740, LOC_Os03g60750, LOC_Os03g60900, LOC_Os03g60910, LOC_Os03g60920, LOC_Os03g60930, LOC_Os03g61019, LOC_Os03g61130,
LOC_Os03g61330, LOC_Os03g61470, LOC_Os03g61480, LOC_Os03g61550, LOC_Os03g62070, LOC_Os03g62110, LOC_Os03g62160, LOC_Os03g62230, LOC_Os03g62420, LOC_Os03g62480, LOC_Os03g62650, LOC_Os03g62680, LOC_Os03g62690, LOC_Os03g63290, LOC_Os03g63410, LOC_Os03g63420, LOC_Os03g63540, LOC_Os03g63550, LOC_Os03g63554, LOC_Os03g63580, LOC_Os03g63650, LOC_Os03g63680, LOC_Os03g64350, LOC_Os03g64370, LOC_Os04g01520,
LOC_Os04g01600, LOC_Os04g01910, LOC_Os04g01980, LOC_Os04g02560, LOC_Os04g02570, LOC_Os04g02670, LOC_Os04g02690, LOC_Os04g04030, LOC_Os04g04300, LOC_Os04g04310, LOC_Os04g04320, LOC_Os04g08060, LOC_Os04g08815, LOC_Os04g09450, LOC_Os04g10360, LOC_Os04g10370, LOC_Os04g10690, LOC_Os04g11956, LOC_Os04g14140, LOC_Os04g14370, LOC_Os04g14510, LOC_Os04g14680, LOC_Os04g14860, LOC_Os04g17064, LOC_Os04g17120,
LOC_Os04g17130, LOC_Os04g17700, LOC_Os04g17730, LOC_Os04g18650, LOC_Os04g18790, LOC_Os04g18800, LOC_Os04g19700, LOC_Os04g19850, LOC_Os04g20630, LOC_Os04g20930, LOC_Os04g21360, LOC_Os04g22060, LOC_Os04g23180, LOC_Os04g24410, LOC_Os04g24520, LOC_Os04g24530, LOC_Os04g24720, LOC_Os04g25960, LOC_Os04g26870, LOC_Os04g26890, LOC_Os04g28180, LOC_Os04g28300, LOC_Os04g30020, LOC_Os04g30780, LOC_Os04g30910,
LOC_Os04g31190, LOC_Os04g31270, LOC_Os04g31804, LOC_Os04g31820, LOC_Os04g31870, LOC_Os04g31910, LOC_Os04g31950, LOC_Os04g32090, LOC_Os04g32120, LOC_Os04g32300, LOC_Os04g32590, LOC_Os04g32600, LOC_Os04g32870, LOC_Os04g33210, LOC_Os04g33280, LOC_Os04g33480, LOC_Os04g33670, LOC_Os04g33710, LOC_Os04g33720, LOC_Os04g33810, LOC_Os04g33840, LOC_Os04g33980, LOC_Os04g34100, LOC_Os04g34170, LOC_Os04g34670,
LOC_Os04g34930, LOC_Os04g34970, LOC_Os04g35080, LOC_Os04g35090, LOC_Os04g35200, LOC_Os04g35260, LOC_Os04g35300, LOC_Os04g35650, LOC_Os04g35760, LOC_Os04g36050, LOC_Os04g36600, LOC_Os04g36720, LOC_Os04g36770, LOC_Os04g36850, LOC_Os04g36859, LOC_Os04g37520, LOC_Os04g37690, LOC_Os04g37960, LOC_Os04g37970, LOC_Os04g38000, LOC_Os04g38060, LOC_Os04g38250, LOC_Os04g38330, LOC_Os04g38480, LOC_Os04g38930,
LOC_Os04g39050, LOC_Os04g39260, LOC_Os04g39610, LOC_Os04g39650, LOC_Os04g39770, LOC_Os04g39970, LOC_Os04g40320, LOC_Os04g40750, LOC_Os04g40850, LOC_Os04g40880, LOC_Os04g40900, LOC_Os04g41020, LOC_Os04g41050, LOC_Os04g41280, LOC_Os04g41580, LOC_Os04g42030, LOC_Os04g42280, LOC_Os04g42430, LOC_Os04g42600, LOC_Os04g42870, LOC_Os04g42880, LOC_Os04g43030, LOC_Os04g43140, LOC_Os04g43164, LOC_Os04g43370,
LOC_Os04g43690, LOC_Os04g43922, LOC_Os04g44060, LOC_Os04g44110, LOC_Os04g44290, LOC_Os04g44400, LOC_Os04g44540, LOC_Os04g44670, LOC_Os04g44710, LOC_Os04g44760, LOC_Os04g44780, LOC_Os04g44810, LOC_Os04g45610, LOC_Os04g45810, LOC_Os04g45821, LOC_Os04g45940, LOC_Os04g46100, LOC_Os04g46110, LOC_Os04g46170, LOC_Os04g46310, LOC_Os04g46370, LOC_Os04g46380, LOC_Os04g46384, LOC_Os04g47270, LOC_Os04g47280,
LOC_Os04g47590, LOC_Os04g47640, LOC_Os04g47700, LOC_Os04g48140, LOC_Os04g48330, LOC_Os04g48840, LOC_Os04g49500, LOC_Os04g49920, LOC_Os04g50090, LOC_Os04g50212, LOC_Os04g50660, LOC_Os04g50760, LOC_Os04g50790, LOC_Os04g50990, LOC_Os04g51130, LOC_Os04g51240, LOC_Os04g51630, LOC_Os04g51680, LOC_Os04g51700, LOC_Os04g51770, LOC_Os04g51900, LOC_Os04g51960, LOC_Os04g51990, LOC_Os04g52060, LOC_Os04g52074,
LOC_Os04g52130, LOC_Os04g52164, LOC_Os04g52180, LOC_Os04g52300, LOC_Os04g52420, LOC_Os04g52560, LOC_Os04g52580, LOC_Os04g52800, LOC_Os04g53170, LOC_Os04g53330, LOC_Os04g53340, LOC_Os04g53440, LOC_Os04g53612, LOC_Os04g53620, LOC_Os04g53670, LOC_Os04g53730, LOC_Os04g54410, LOC_Os04g54420, LOC_Os04g54850, LOC_Os04g55860, LOC_Os04g55970, LOC_Os04g56320, LOC_Os04g56350, LOC_Os04g56640, LOC_Os04g56654,
LOC_Os04g56710, LOC_Os04g56900, LOC_Os04g56910, LOC_Os04g57140, LOC_Os04g57150, LOC_Os04g57190, LOC_Os04g57370, LOC_Os04g58130, LOC_Os04g58720, LOC_Os04g58780, LOC_Os04g58790, LOC_Os04g59030, LOC_Os04g59460, LOC_Os05g01190, LOC_Os05g01230, LOC_Os05g01470, LOC_Os05g01590, LOC_Os05g01920, LOC_Os05g01994, LOC_Os05g02140, LOC_Os05g02730, LOC_Os05g03000, LOC_Os05g03020, LOC_Os05g03070, LOC_Os05g03160,
LOC_Os05g03200, LOC_Os05g03550, LOC_Os05g03620, LOC_Os05g03830, LOC_Os05g03865, LOC_Os05g04160, LOC_Os05g04210, LOC_Os05g04850, LOC_Os05g04940, LOC_Os05g05220, LOC_Os05g05260, LOC_Os05g05320, LOC_Os05g05370, LOC_Os05g05500, LOC_Os05g05560, LOC_Os05g05730, LOC_Os05g05840, LOC_Os05g06014, LOC_Os05g06110, LOC_Os05g06140, LOC_Os05g06310, LOC_Os05g06360, LOC_Os05g06390, LOC_Os05g06460, LOC_Os05g06470,
LOC_Os05g06770, LOC_Os05g06840, LOC_Os05g07000, LOC_Os05g07030, LOC_Os05g07270, LOC_Os05g07632, LOC_Os05g07700, LOC_Os05g07900, LOC_Os05g08570, LOC_Os05g08590, LOC_Os05g09360, LOC_Os05g09640, LOC_Os05g10330, LOC_Os05g11460, LOC_Os05g11810, LOC_Os05g11980, LOC_Os05g13340, LOC_Os05g13530, LOC_Os05g13680, LOC_Os05g13950, LOC_Os05g13960, LOC_Os05g14030, LOC_Os05g15360, LOC_Os05g16250, LOC_Os05g19280,
LOC_Os05g19370, LOC_Os05g22260, LOC_Os05g22300, LOC_Os05g22670, LOC_Os05g22970, LOC_Os05g23430, LOC_Os05g23440, LOC_Os05g23600, LOC_Os05g25030, LOC_Os05g25070, LOC_Os05g25560, LOC_Os05g25580, LOC_Os05g26660, LOC_Os05g28280, LOC_Os05g28490, LOC_Os05g28720, LOC_Os05g28750, LOC_Os05g29676, LOC_Os05g30790, LOC_Os05g30920, LOC_Os05g31160, LOC_Os05g31480, LOC_Os05g32070, LOC_Os05g32170, LOC_Os05g32190,
LOC_Os05g32270, LOC_Os05g32330, LOC_Os05g32730, LOC_Os05g33050, LOC_Os05g33460, LOC_Os05g34040, LOC_Os05g34070, LOC_Os05g34730, LOC_Os05g34770, LOC_Os05g35170, LOC_Os05g35580, LOC_Os05g35800, LOC_Os05g36140, LOC_Os05g36900, LOC_Os05g37050, LOC_Os05g37160, LOC_Os05g37170, LOC_Os05g37340, LOC_Os05g37910, LOC_Os05g38040, LOC_Os05g38190, LOC_Os05g38390, LOC_Os05g38500, LOC_Os05g38720, LOC_Os05g38820,
LOC_Os05g38860, LOC_Os05g39080, LOC_Os05g39520, LOC_Os05g39800, LOC_Os05g39990, LOC_Os05g40030, LOC_Os05g40180, LOC_Os05g40300, LOC_Os05g40740, LOC_Os05g41250, LOC_Os05g41300, LOC_Os05g41530, LOC_Os05g41640, LOC_Os05g41720, LOC_Os05g41760, LOC_Os05g41780, LOC_Os05g41910, LOC_Os05g42230, LOC_Os05g43180, LOC_Os05g43650, LOC_Os05g43680, LOC_Os05g43880, LOC_Os05g44020, LOC_Os05g44160, LOC_Os05g44390,
LOC_Os05g45280, LOC_Os05g45580, LOC_Os05g45610, LOC_Os05g45920, LOC_Os05g46040, LOC_Os05g46220, LOC_Os05g46260, LOC_Os05g46280, LOC_Os05g46290, LOC_Os05g47630, LOC_Os05g47830, LOC_Os05g47850, LOC_Os05g47870, LOC_Os05g48200, LOC_Os05g48260, LOC_Os05g48290, LOC_Os05g48940, LOC_Os05g49030, LOC_Os05g49130, LOC_Os05g49150, LOC_Os05g49320, LOC_Os05g49350, LOC_Os05g49760, LOC_Os05g49790, LOC_Os05g49860,
LOC_Os05g49890, LOC_Os05g50090, LOC_Os05g50160, LOC_Os05g50220, LOC_Os05g50360, LOC_Os05g50480, LOC_Os05g50700, LOC_Os05g50840, LOC_Os05g50930, LOC_Os05g51080, LOC_Os05g51790, LOC_Os05g51810, LOC_Os05g51820, LOC_Os06g01180, LOC_Os06g01270, LOC_Os06g01370, LOC_Os06g01960, LOC_Os06g02480, LOC_Os06g02590, LOC_Os06g03500, LOC_Os06g03676, LOC_Os06g03720, LOC_Os06g03980, LOC_Os06g04000, LOC_Os06g04040,
LOC_Os06g04150, LOC_Os06g04190, LOC_Os06g04600, LOC_Os06g04620, LOC_Os06g04660, LOC_Os06g04722, LOC_Os06g05090, LOC_Os06g05250, LOC_Os06g05350, LOC_Os06g05640, LOC_Os06g05740, LOC_Os06g05750, LOC_Os06g06480, LOC_Os06g06730, LOC_Os06g06740, LOC_Os06g06910, LOC_Os06g07060, LOC_Os06g07090, LOC_Os06g07160, LOC_Os06g07350, LOC_Os06g07390, LOC_Os06g07474, LOC_Os06g07480, LOC_Os06g07620, LOC_Os06g07860,
LOC_Os06g08005, LOC_Os06g08250, LOC_Os06g08500, LOC_Os06g08760, LOC_Os06g08790, LOC_Os06g08810, LOC_Os06g09660, LOC_Os06g09830, LOC_Os06g09840, LOC_Os06g09930, LOC_Os06g10220, LOC_Os06g10320, LOC_Os06g10420, LOC_Os06g10600, LOC_Os06g10800, LOC_Os06g10810, LOC_Os06g10940, LOC_Os06g11180, LOC_Os06g11330, LOC_Os06g11420, LOC_Os06g12050, LOC_Os06g12200, LOC_Os06g12210, LOC_Os06g12530, LOC_Os06g12660,
LOC_Os06g12680, LOC_Os06g12940, LOC_Os06g13000, LOC_Os06g13010, LOC_Os06g13020, LOC_Os06g13090, LOC_Os06g13580, LOC_Os06g13650, LOC_Os06g14170, LOC_Os06g14406, LOC_Os06g14630, LOC_Os06g14750, LOC_Os06g15330, LOC_Os06g15360, LOC_Os06g15600, LOC_Os06g15995, LOC_Os06g16450, LOC_Os06g16980, LOC_Os06g17830, LOC_Os06g17880, LOC_Os06g17920, LOC_Os06g18160, LOC_Os06g19380, LOC_Os06g19460, LOC_Os06g19730,
LOC_Os06g20030, LOC_Os06g20354, LOC_Os06g20620, LOC_Os06g21480, LOC_Os06g21830, LOC_Os06g22070, LOC_Os06g22120, LOC_Os06g22130, LOC_Os06g22140, LOC_Os06g22390, LOC_Os06g23810, LOC_Os06g24370, LOC_Os06g24500, LOC_Os06g25420, LOC_Os06g27860, LOC_Os06g27920, LOC_Os06g29430, LOC_Os06g30020, LOC_Os06g30230, LOC_Os06g30400, LOC_Os06g30901, LOC_Os06g30980, LOC_Os06g33170, LOC_Os06g33510, LOC_Os06g33520,
LOC_Os06g34350, LOC_Os06g34910, LOC_Os06g35470, LOC_Os06g35620, LOC_Os06g36000, LOC_Os06g36040, LOC_Os06g36160, LOC_Os06g36170, LOC_Os06g36250, LOC_Os06g36880, LOC_Os06g36940, LOC_Os06g37070, LOC_Os06g37190, LOC_Os06g37640, LOC_Os06g39470, LOC_Os06g39660, LOC_Os06g39880, LOC_Os06g40020, LOC_Os06g40200, LOC_Os06g40510, LOC_Os06g40770, LOC_Os06g40790, LOC_Os06g40850, LOC_Os06g41050, LOC_Os06g41520,
LOC_Os06g41600, LOC_Os06g41910, LOC_Os06g41990, LOC_Os06g42210, LOC_Os06g42280, LOC_Os06g42430, LOC_Os06g42810, LOC_Os06g43060, LOC_Os06g43850, LOC_Os06g44100, LOC_Os06g44150, LOC_Os06g44240, LOC_Os06g44870, LOC_Os06g44980, LOC_Os06g45040, LOC_Os06g45060, LOC_Os06g45070, LOC_Os06g45250, LOC_Os06g45660, LOC_Os06g45800, LOC_Os06g46240, LOC_Os06g46540, LOC_Os06g46870, LOC_Os06g47270, LOC_Os06g47290,
LOC_Os06g47320, LOC_Os06g47350, LOC_Os06g47570, LOC_Os06g47690, LOC_Os06g47830, LOC_Os06g47834, LOC_Os06g47930, LOC_Os06g48065, LOC_Os06g48290, LOC_Os06g48750, LOC_Os06g49070, LOC_Os06g49120, LOC_Os06g49180, LOC_Os06g49290, LOC_Os06g49520, LOC_Os06g49530, LOC_Os06g49640, LOC_Os06g49780, LOC_Os06g49870, LOC_Os06g50090, LOC_Os06g50154, LOC_Os06g50170, LOC_Os06g50910, LOC_Os06g50970, LOC_Os06g51140,
LOC_Os06g51160, LOC_Os06g51500, LOC_Os07g01200, LOC_Os07g01320, LOC_Os07g01470, LOC_Os07g01760, LOC_Os07g02120, LOC_Os07g02140, LOC_Os07g02280, LOC_Os07g02300, LOC_Os07g02340, LOC_Os07g02460, LOC_Os07g02780, LOC_Os07g02950, LOC_Os07g02960, LOC_Os07g03190, LOC_Os07g03260, LOC_Os07g03328, LOC_Os07g03368, LOC_Os07g03418, LOC_Os07g04530, LOC_Os07g05110, LOC_Os07g05190, LOC_Os07g05210, LOC_Os07g05560,
LOC_Os07g05580, LOC_Os07g05680, LOC_Os07g05700, LOC_Os07g05740, LOC_Os07g06070, LOC_Os07g06410, LOC_Os07g06440, LOC_Os07g06450, LOC_Os07g06460, LOC_Os07g06890, LOC_Os07g07320, LOC_Os07g07709, LOC_Os07g08160, LOC_Os07g08180, LOC_Os07g09530, LOC_Os07g09590, LOC_Os07g09620, LOC_Os07g09630, LOC_Os07g10400, LOC_Os07g10540, LOC_Os07g10590, LOC_Os07g10610, LOC_Os07g10660, LOC_Os07g11440, LOC_Os07g12110,
LOC_Os07g12320, LOC_Os07g12590, LOC_Os07g12640, LOC_Os07g12720, LOC_Os07g12810, LOC_Os07g13580, LOC_Os07g13590, LOC_Os07g13940, LOC_Os07g14630, LOC_Os07g15570, LOC_Os07g15670, LOC_Os07g16330, LOC_Os07g18050, LOC_Os07g18760, LOC_Os07g19470, LOC_Os07g19494, LOC_Os07g23244, LOC_Os07g23710, LOC_Os07g23720, LOC_Os07g26640, LOC_Os07g26740, LOC_Os07g27650, LOC_Os07g27750, LOC_Os07g28800, LOC_Os07g28840,
LOC_Os07g29440, LOC_Os07g30010, LOC_Os07g30154, LOC_Os07g30369, LOC_Os07g30469, LOC_Os07g30800, LOC_Os07g30860, LOC_Os07g31340, LOC_Os07g31430, LOC_Os07g31550, LOC_Os07g31720, LOC_Os07g31850, LOC_Os07g32440, LOC_Os07g32890, LOC_Os07g32900, LOC_Os07g33330, LOC_Os07g33370, LOC_Os07g33630, LOC_Os07g34360, LOC_Os07g34390, LOC_Os07g34730, LOC_Os07g34740, LOC_Os07g35720, LOC_Os07g36090, LOC_Os07g36170,
LOC_Os07g36200, LOC_Os07g36830, LOC_Os07g37220, LOC_Os07g37570, LOC_Os07g37680, LOC_Os07g37700, LOC_Os07g37830, LOC_Os07g37850, LOC_Os07g38010, LOC_Os07g38090, LOC_Os07g38100, LOC_Os07g38150, LOC_Os07g38160, LOC_Os07g38290, LOC_Os07g38360, LOC_Os07g38540, LOC_Os07g38630, LOC_Os07g38850, LOC_Os07g38900, LOC_Os07g39110, LOC_Os07g39290, LOC_Os07g39430, LOC_Os07g39800, LOC_Os07g40320, LOC_Os07g40790,
LOC_Os07g40930, LOC_Os07g41260, LOC_Os07g41330, LOC_Os07g41564, LOC_Os07g41570, LOC_Os07g41660, LOC_Os07g41710, LOC_Os07g42324, LOC_Os07g42395, LOC_Os07g42770, LOC_Os07g42800, LOC_Os07g43310, LOC_Os07g43510, LOC_Os07g43540, LOC_Os07g43600, LOC_Os07g43980, LOC_Os07g44050, LOC_Os07g44100, LOC_Os07g44190, LOC_Os07g44320, LOC_Os07g44410, LOC_Os07g44700, LOC_Os07g44940, LOC_Os07g45330, LOC_Os07g46150,
LOC_Os07g46240, LOC_Os07g46370, LOC_Os07g46440, LOC_Os07g46500, LOC_Os07g46520, LOC_Os07g46600, LOC_Os07g46610, LOC_Os07g46750, LOC_Os07g46770, LOC_Os07g46800, LOC_Os07g47300, LOC_Os07g47370, LOC_Os07g47380, LOC_Os07g47530, LOC_Os07g47570, LOC_Os07g47580, LOC_Os07g47640, LOC_Os07g47780, LOC_Os07g48790, LOC_Os07g48820, LOC_Os08g01859, LOC_Os08g02080, LOC_Os08g02370, LOC_Os08g02390, LOC_Os08g02410,
LOC_Os08g02530, LOC_Os08g02640, LOC_Os08g03390, LOC_Os08g03420, LOC_Os08g03450, LOC_Os08g03460, LOC_Os08g03690, LOC_Os08g04170, LOC_Os08g05140, LOC_Os08g05480, LOC_Os08g05530, LOC_Os08g05560, LOC_Os08g05810, LOC_Os08g05880, LOC_Os08g06040, LOC_Os08g06230, LOC_Os08g06240, LOC_Os08g06270, LOC_Os08g06330, LOC_Os08g06344, LOC_Os08g07020, LOC_Os08g07830, LOC_Os08g08220, LOC_Os08g08230, LOC_Os08g08420,
LOC_Os08g08740, LOC_Os08g09110, LOC_Os08g09180, LOC_Os08g09200, LOC_Os08g09270, LOC_Os08g09320, LOC_Os08g10649, LOC_Os08g11310, LOC_Os08g11320, LOC_Os08g11660, LOC_Os08g12630, LOC_Os08g12850, LOC_Os08g13110, LOC_Os08g13850, LOC_Os08g14220, LOC_Os08g14360, LOC_Os08g14490, LOC_Os08g14650, LOC_Os08g15080, LOC_Os08g15170, LOC_Os08g16570, LOC_Os08g16600, LOC_Os08g16700, LOC_Os08g16740, LOC_Os08g16780,
LOC_Os08g16840, LOC_Os08g16910, LOC_Os08g17110, LOC_Os08g17680, LOC_Os08g20020, LOC_Os08g20120, LOC_Os08g20420, LOC_Os08g20480, LOC_Os08g20610, LOC_Os08g21330, LOC_Os08g23460, LOC_Os08g23730, LOC_Os08g23780, LOC_Os08g24760, LOC_Os08g25090, LOC_Os08g25380, LOC_Os08g25390, LOC_Os08g25770, LOC_Os08g25830, LOC_Os08g26544, LOC_Os08g27140, LOC_Os08g28090, LOC_Os08g28200, LOC_Os08g28750, LOC_Os08g29200,
LOC_Os08g29370, LOC_Os08g29390, LOC_Os08g30050, LOC_Os08g31270, LOC_Os08g31340, LOC_Os08g31700, LOC_Os08g32600, LOC_Os08g33750, LOC_Os08g33920, LOC_Os08g34120, LOC_Os08g34130, LOC_Os08g34249, LOC_Os08g34258, LOC_Os08g34270, LOC_Os08g34560, LOC_Os08g34640, LOC_Os08g34740, LOC_Os08g34750, LOC_Os08g34870, LOC_Os08g34910, LOC_Os08g34960, LOC_Os08g35060, LOC_Os08g35470, LOC_Os08g36410, LOC_Os08g36550,
LOC_Os08g36700, LOC_Os08g36760, LOC_Os08g37250, LOC_Os08g37290, LOC_Os08g37320, LOC_Os08g37380, LOC_Os08g37630, LOC_Os08g37780, LOC_Os08g37940, LOC_Os08g38160, LOC_Os08g38320, LOC_Os08g38350, LOC_Os08g38610, LOC_Os08g39050, LOC_Os08g39060, LOC_Os08g39480, LOC_Os08g40030, LOC_Os08g40190, LOC_Os08g40250, LOC_Os08g40820, LOC_Os08g41010, LOC_Os08g41040, LOC_Os08g41350, LOC_Os08g41370, LOC_Os08g41420,
LOC_Os08g41690, LOC_Os08g41740, LOC_Os08g42170, LOC_Os08g42950, LOC_Os08g43040, LOC_Os08g43080, LOC_Os08g43300, LOC_Os08g43410, LOC_Os08g44040, LOC_Os08g44240, LOC_Os08g44520, LOC_Os08g44530, LOC_Os08g44960, LOC_Os08g45190, LOC_Os09g01360, LOC_Os09g02530, LOC_Os09g03580, LOC_Os09g04490, LOC_Os09g04670, LOC_Os09g07120, LOC_Os09g07390, LOC_Os09g08150, LOC_Os09g09210, LOC_Os09g09450, LOC_Os09g09460,
LOC_Os09g10620, LOC_Os09g10710, LOC_Os09g11300, LOC_Os09g12500, LOC_Os09g12560, LOC_Os09g12600, LOC_Os09g12620, LOC_Os09g12730, LOC_Os09g13600, LOC_Os09g14680, LOC_Os09g15389, LOC_Os09g15810, LOC_Os09g15830, LOC_Os09g16070, LOC_Os09g17620, LOC_Os09g19880, LOC_Os09g19980, LOC_Os09g20020, LOC_Os09g20310, LOC_Os09g20560, LOC_Os09g20910, LOC_Os09g21040, LOC_Os09g21230, LOC_Os09g21250, LOC_Os09g21460,
LOC_Os09g21670, LOC_Os09g21780, LOC_Os09g22550, LOC_Os09g24440, LOC_Os09g24560, LOC_Os09g24570, LOC_Os09g24640, LOC_Os09g25040, LOC_Os09g25050, LOC_Os09g25314, LOC_Os09g25370, LOC_Os09g25460, LOC_Os09g25580, LOC_Os09g25590, LOC_Os09g25600, LOC_Os09g25640, LOC_Os09g25945, LOC_Os09g25950, LOC_Os09g26580, LOC_Os09g26760, LOC_Os09g27250, LOC_Os09g27620, LOC_Os09g27690, LOC_Os09g27850, LOC_Os09g27980,
LOC_Os09g28019, LOC_Os09g28560, LOC_Os09g28760, LOC_Os09g28810, LOC_Os09g29080, LOC_Os09g29350, LOC_Os09g29370, LOC_Os09g29420, LOC_Os09g29800, LOC_Os09g29990, LOC_Os09g30190, LOC_Os09g30310, LOC_Os09g30330, LOC_Os09g30410, LOC_Os09g30466, LOC_Os09g31140, LOC_Os09g31280, LOC_Os09g31482, LOC_Os09g31522, LOC_Os09g31990, LOC_Os09g32020, LOC_Os09g32025, LOC_Os09g32190, LOC_Os09g32200, LOC_Os09g32240,
LOC_Os09g32250, LOC_Os09g32430, LOC_Os09g32440, LOC_Os09g32800, LOC_Os09g32976, LOC_Os09g33830, LOC_Os09g34000, LOC_Os09g34130, LOC_Os09g34190, LOC_Os09g34214, LOC_Os09g34330, LOC_Os09g35670, LOC_Os09g35690, LOC_Os09g35960, LOC_Os09g36040, LOC_Os09g36100, LOC_Os09g36180, LOC_Os09g36230, LOC_Os09g36430, LOC_Os09g36510, LOC_Os09g36590, LOC_Os09g36660, LOC_Os09g36670, LOC_Os09g36690, LOC_Os09g36735,
LOC_Os09g36820, LOC_Os09g36890, LOC_Os09g36900, LOC_Os09g36950, LOC_Os09g37000, LOC_Os09g37949, LOC_Os09g38020, LOC_Os09g38340, LOC_Os09g38540, LOC_Os09g38750, LOC_Os09g38755, LOC_Os09g39180, LOC_Os09g39370, LOC_Os09g39380, LOC_Os09g39550, LOC_Os09g39590, LOC_Os09g39594, LOC_Os09g39810, LOC_Os10g01060, LOC_Os10g02509, LOC_Os10g02920, LOC_Os10g04750, LOC_Os10g04770, LOC_Os10g05000, LOC_Os10g05050,
LOC_Os10g06600, LOC_Os10g07420, LOC_Os10g07544, LOC_Os10g08230, LOC_Os10g08850, LOC_Os10g08950, LOC_Os10g09240, LOC_Os10g09560, LOC_Os10g09710, LOC_Os10g10280, LOC_Os10g10350, LOC_Os10g10500, LOC_Os10g10980, LOC_Os10g11340, LOC_Os10g13800, LOC_Os10g17454, LOC_Os10g17470, LOC_Os10g17740, LOC_Os10g19190, LOC_Os10g20630, LOC_Os10g22580, LOC_Os10g23840, LOC_Os10g25210, LOC_Os10g25220, LOC_Os10g26650,
LOC_Os10g26660, LOC_Os10g26670, LOC_Os10g26859, LOC_Os10g27120, LOC_Os10g28330, LOC_Os10g28580, LOC_Os10g28790, LOC_Os10g29570, LOC_Os10g29690, LOC_Os10g30070, LOC_Os10g30100, LOC_Os10g30590, LOC_Os10g30620, LOC_Os10g30750, LOC_Os10g30860, LOC_Os10g30870, LOC_Os10g31000, LOC_Os10g31070, LOC_Os10g31790, LOC_Os10g31864, LOC_Os10g31900, LOC_Os10g32300, LOC_Os10g32348, LOC_Os10g32740, LOC_Os10g32780,
LOC_Os10g32860, LOC_Os10g32880, LOC_Os10g32920, LOC_Os10g32980, LOC_Os10g33240, LOC_Os10g33680, LOC_Os10g33770, LOC_Os10g33874, LOC_Os10g34030, LOC_Os10g34071, LOC_Os10g34370, LOC_Os10g34430, LOC_Os10g34470, LOC_Os10g34884, LOC_Os10g34990, LOC_Os10g35000, LOC_Os10g35140, LOC_Os10g35160, LOC_Os10g35170, LOC_Os10g35190, LOC_Os10g35950, LOC_Os10g36030, LOC_Os10g36229, LOC_Os10g36250, LOC_Os10g36260,
LOC_Os10g36360, LOC_Os10g36610, LOC_Os10g36880, LOC_Os10g37060, LOC_Os10g37260, LOC_Os10g37410, LOC_Os10g37490, LOC_Os10g37670, LOC_Os10g37870, LOC_Os10g37880, LOC_Os10g38040, LOC_Os10g38920, LOC_Os10g39060, LOC_Os10g39110, LOC_Os10g39190, LOC_Os10g39460, LOC_Os10g39590, LOC_Os10g39710, LOC_Os10g40010, LOC_Os10g40060, LOC_Os10g40070, LOC_Os10g40200, LOC_Os10g40324, LOC_Os10g40410, LOC_Os10g40490,
LOC_Os10g40510, LOC_Os10g40540, LOC_Os10g41000, LOC_Os10g41190, LOC_Os10g41360, LOC_Os10g41440, LOC_Os10g41790, LOC_Os10g42080, LOC_Os10g42090, LOC_Os10g42100, LOC_Os10g42280, LOC_Os10g42439, LOC_Os10g42500, LOC_Os10g42540, LOC_Os10g42860, LOC_Os10g42950, LOC_Os11g01180, LOC_Os11g01210, LOC_Os11g01390, LOC_Os11g01410, LOC_Os11g01594, LOC_Os11g01880, LOC_Os11g01890, LOC_Os11g02200, LOC_Os11g02450,
LOC_Os11g02640, LOC_Os11g02800, LOC_Os11g03410, LOC_Os11g03450, LOC_Os11g03530, LOC_Os11g04050, LOC_Os11g04060, LOC_Os11g04070, LOC_Os11g04330, LOC_Os11g05050, LOC_Os11g05120, LOC_Os11g05150, LOC_Os11g05320, LOC_Os11g05370, LOC_Os11g05556, LOC_Os11g06000, LOC_Os11g06030, LOC_Os11g06040, LOC_Os11g06590, LOC_Os11g06750, LOC_Os11g06780, LOC_Os11g06860, LOC_Os11g06930, LOC_Os11g07030, LOC_Os11g07070,
LOC_Os11g07500, LOC_Os11g07510, LOC_Os11g07870, LOC_Os11g08940, LOC_Os11g08970, LOC_Os11g08980, LOC_Os11g09070, LOC_Os11g09080, LOC_Os11g09140, LOC_Os11g10330, LOC_Os11g10840, LOC_Os11g11340, LOC_Os11g11520, LOC_Os11g13420, LOC_Os11g13710, LOC_Os11g13940, LOC_Os11g14390, LOC_Os11g16560, LOC_Os11g17040, LOC_Os11g19690, LOC_Os11g20500, LOC_Os11g20554, LOC_Os11g20689, LOC_Os11g24500, LOC_Os11g25030,
LOC_Os11g25100, LOC_Os11g25920, LOC_Os11g26150, LOC_Os11g26160, LOC_Os11g27530, LOC_Os11g28980, LOC_Os11g29400, LOC_Os11g29810, LOC_Os11g30180, LOC_Os11g31100, LOC_Os11g31110, LOC_Os11g31120, LOC_Os11g31630, LOC_Os11g32200, LOC_Os11g32280, LOC_Os11g32610, LOC_Os11g33330, LOC_Os11g34200, LOC_Os11g34840, LOC_Os11g35810, LOC_Os11g35870, LOC_Os11g36550, LOC_Os11g36700, LOC_Os11g36940, LOC_Os11g37070,
LOC_Os11g37400, LOC_Os11g37930, LOC_Os11g37990, LOC_Os11g39800, LOC_Os11g40030, LOC_Os11g40390, LOC_Os11g41540, LOC_Os11g42370, LOC_Os11g42420, LOC_Os11g43620, LOC_Os11g44260, LOC_Os11g44430, LOC_Os11g44930, LOC_Os11g45030, LOC_Os11g45250, LOC_Os11g46300, LOC_Os11g47130, LOC_Os12g01180, LOC_Os12g01260, LOC_Os12g01400, LOC_Os12g01420, LOC_Os12g01480, LOC_Os12g01574, LOC_Os12g01580, LOC_Os12g01690,
LOC_Os12g01820, LOC_Os12g01922, LOC_Os12g01940, LOC_Os12g01950, LOC_Os12g03094, LOC_Os12g03170, LOC_Os12g03190, LOC_Os12g04000, LOC_Os12g04130, LOC_Os12g04424, LOC_Os12g04850, LOC_Os12g04934, LOC_Os12g04980, LOC_Os12g05380, LOC_Os12g05430, LOC_Os12g05620, LOC_Os12g05770, LOC_Os12g06650, LOC_Os12g07060, LOC_Os12g07140, LOC_Os12g07190, LOC_Os12g07450, LOC_Os12g07670, LOC_Os12g07830, LOC_Os12g08150,
LOC_Os12g08160, LOC_Os12g08210, LOC_Os12g08220, LOC_Os12g08820, LOC_Os12g09080, LOC_Os12g09280, LOC_Os12g09290, LOC_Os12g09610, LOC_Os12g09640, LOC_Os12g10184, LOC_Os12g10200, LOC_Os12g10690, LOC_Os12g12170, LOC_Os12g13150, LOC_Os12g13720, LOC_Os12g13900, LOC_Os12g16320, LOC_Os12g16640, LOC_Os12g17080, LOC_Os12g17550, LOC_Os12g18630, LOC_Os12g18770, LOC_Os12g21798, LOC_Os12g22690, LOC_Os12g23150,
LOC_Os12g23520, LOC_Os12g24170, LOC_Os12g24250, LOC_Os12g25440, LOC_Os12g25820, LOC_Os12g25860, LOC_Os12g28300, LOC_Os12g29300, LOC_Os12g29350, LOC_Os12g29670, LOC_Os12g30000, LOC_Os12g30555, LOC_Os12g30560, LOC_Os12g30610, LOC_Os12g30620, LOC_Os12g31380, LOC_Os12g31480, LOC_Os12g31560, LOC_Os12g31640, LOC_Os12g31840, LOC_Os12g32250, LOC_Os12g32280, LOC_Os12g32284, LOC_Os12g32374, LOC_Os12g32960,
LOC_Os12g33020, LOC_Os12g33580, LOC_Os12g34330, LOC_Os12g34340, LOC_Os12g34380, LOC_Os12g34419, LOC_Os12g34500, LOC_Os12g34840, LOC_Os12g34874, LOC_Os12g36110, LOC_Os12g36800, LOC_Os12g36980, LOC_Os12g37400, LOC_Os12g37415, LOC_Os12g37490, LOC_Os12g37620, LOC_Os12g37640, LOC_Os12g37720, LOC_Os12g37730, LOC_Os12g37890, LOC_Os12g38230, LOC_Os12g38300, LOC_Os12g38630, LOC_Os12g38650, LOC_Os12g38660,
LOC_Os12g38670, LOC_Os12g39070, LOC_Os12g39130, LOC_Os12g39200, LOC_Os12g39340, LOC_Os12g39350, LOC_Os12g39650, LOC_Os12g39690, LOC_Os12g39950, LOC_Os12g40130, LOC_Os12g40180, LOC_Os12g40279, LOC_Os12g40460, LOC_Os12g40770, LOC_Os12g41670, LOC_Os12g41715, LOC_Os12g41930, LOC_Os12g42120, LOC_Os12g42140, LOC_Os12g42150, LOC_Os12g42210, LOC_Os12g42260, LOC_Os12g42560, LOC_Os12g43120, LOC_Os12g44160

Regulon: LOC_Os02g43820 targets
Family: ERF
